# Solute transport > carrier-mediated transport > APC superfamily > NCS-2 family

Organism: Salvia bowleyana
Source: MapMan bin assignment (PLAZA 5.0)

Solute transport > carrier-mediated transport > APC superfamily > NCS-2 family > purine transporter (AZG) (2):
SalBow3G3262 SalBow7G1399

Solute transport > carrier-mediated transport > APC superfamily > NCS-2 family > solute transporter (NAT) (13):
- SalBow1G4171
- SalBow1G5736
- SalBow2G2457
- SalBow2G3279
- SalBow5G2480
- SalBow5G2501
- SalBow5G2828
- SalBow6G0634
- SalBow6G0831
- SalBow7G1910
- SalBow7G2638
- SalBow7G4097
- SalBow8G2621

Identifier: 24.2.3.3
Parent bin: Solute transport > carrier-mediated transport > APC superfamily
Child terms with annotated genes: Solute transport > carrier-mediated transport > APC superfamily > NCS-2 family > purine transporter (AZG) (2); Solute transport > carrier-mediated transport > APC superfamily > NCS-2 family > solute transporter (NAT) (13)
